Penicillin and cephalosporin biosynthesis - Nocardiopsis dassonvillei
KEGG pathway nda00311
Organism: Nocardiopsis dassonvillei (Prokaryotes > Bacteria > Actinomycetota > Nocardiopsis)
Projected from a reference pathway through KEGG orthologs, so not all of it need apply to this organism.
Class: Metabolism > Biosynthesis of other secondary metabolites

Penicillins (Penams) and cephalosporins (cephems) are beta-lactam antibiotics containing 6-aminopenicillanate (6-APA) and 7-aminocephalosporanate (7-ACA) nuclei, respectively. 6-APA and 7-ACA are key intermediates for a variety of semisynthetic penicillin and cephalosporin derivatives. Penicillins are produced only by fungi, while cephalosporins (including cephamycins) are produced by fungi and bacteria. Both antibiotics are synthesized from L-2-aminoadipate, L-cysteine and L-valine through a common pathway. It starts with the condensation of these three amino acids by the non-ribosomal peptide synthetase to form the tripeptide delta-(L-2-aminoadipyl)-L-cysteinyl-D-valine (ACV). The linear ACV tripeptide is then converted to bicyclic isopenicillin N by isopenicillin N synthase, in which the beta-lactam ring is formed. Isopenicillin N is the branch point of penicillin and cephalosporin pathways.

Reactions:
* Penicillin => 6-Aminopenicillanate. Penicillin + H2O <=> Carboxylate + 6-Aminopenicillanate (R02170, EC 3.5.1.11). Catalysed by penicillin G amidase: Ndas_4248.
* Penicillin => Penicilloic acid. Penicillin + H2O <=> Penicilloic acid (R06363, EC 3.5.2.6). Catalysed by beta-lactamase class A: Ndas_2386, Ndas_2388, Ndas_2389.
